# Sphingolipid metabolism - Actinoallomurus sp. NBC_01490
KEGG pathway actq00600
Organism: Actinoallomurus sp. NBC_01490 (Prokaryotes > Bacteria > Actinomycetota > Actinoallomurus)
The steps and any description are KEGG's general ones. This genome's genes are matched to them by orthology.
Class: Metabolism > Lipid metabolism

Reactions
  Digalactosylceramide => Galactosylceramide. Digalactosylceramide + H2O <=> Galactosylceramide + D-Galactose (R04019, EC 3.2.1.22). Catalysed by alpha-galactosidase: OG417_33995, OG417_38485; alpha-galactosidase: OG417_12585, OG417_13590, OG417_16705, OG417_23740, OG417_47830.
  Glucosylceramide => N-Acylsphingosine. Glucosylceramide + H2O <=> D-Glucose + N-Acylsphingosine (R01498, EC 3.2.1.45). Catalysed by glucosylceramidase: OG417_42220.
  Lactosylceramide => Glucosylceramide. Lactosylceramide + H2O <=> Glucosylceramide + D-Galactose (R03355, EC 3.2.1.23). Catalysed by beta-galactosidase: OG417_12325, OG417_22945.
  Gangliotriaosylceramide-II3 sulfate => Lactosylceramide sulfate. Gangliotriaosylceramide-II3 sulfate + H2O <=> Lactosylceramide sulfate + N-Acetyl-D-galactosamine (R12963, EC 3.2.1.52). Catalysed by hexosaminidase: OG417_12605, OG417_23470, OG417_25660, OG417_30315, OG417_31765.
  GM4 => Galactosylceramide. Galactosylceramide + N-Acetylneuraminate <=> GM4 + H2O (R04018, EC 3.2.1.18). Catalysed by sialidase-1: OG417_33655, OG417_33690.
  Globoside => alpha-D-Galactosyl-(1->4)-beta-D-galactosyl-(1->4)-beta-D-glucosyl-(1<->1)-ceramide. alpha-D-Galactosyl-(1->4)-beta-D-galactosyl-(1->4)-beta-D-glucosyl-(1<->1)-ceramide + N-Acetyl-D-galactosamine <=> Globoside + H2O (R04184, EC 3.2.1.52). Catalysed by hexosaminidase: OG417_12605, OG417_23470, OG417_25660, OG417_30315, OG417_31765.
  alpha-D-Galactosyl-(1->4)-beta-D-galactosyl-(1->4)-beta-D-glucosyl-(1<->1)-ceramide => Lactosylceramide. alpha-D-Galactosyl-(1->4)-beta-D-galactosyl-(1->4)-beta-D-glucosyl-(1<->1)-ceramide + H2O <=> D-Galactose + Lactosylceramide (R03618, EC 3.2.1.22). Catalysed by alpha-galactosidase: OG417_33995, OG417_38485; alpha-galactosidase: OG417_12585, OG417_13590, OG417_16705, OG417_23740, OG417_47830.
  N-Acetyl-D-galactosaminyl-(N-acetylneuraminyl)-D-galactosyl-D-glucosylceramide => GM3. N-Acetyl-D-galactosaminyl-(N-acetylneuraminyl)-D-galactosyl-D-glucosylceramide + H2O <=> GM3 + N-Acetyl-D-galactosamine (R04586, EC 3.2.1.52). Catalysed by hexosaminidase: OG417_12605, OG417_23470, OG417_25660, OG417_30315, OG417_31765.
  GM3 => Lactosylceramide. Lactosylceramide + N-Acetylneuraminate <=> GM3 + H2O (R03491, EC 3.2.1.18). Catalysed by sialidase-1: OG417_33655, OG417_33690.
  GA2 => Lactosylceramide. GA2 + H2O <=> Lactosylceramide + N-Acetyl-D-galactosamine (R03492, EC 3.2.1.52). Catalysed by hexosaminidase: OG417_12605, OG417_23470, OG417_25660, OG417_30315, OG417_31765.
  D-Glucosylsphingosine => Sphingosine. D-Glucosylsphingosine + H2O <=> D-Glucose + Sphingosine (R13178, EC 3.2.1.45). Catalysed by glucosylceramidase: OG417_42220.
